Trehalose biosynthesis I

Organism: Saccharum spontaneum
Source: Plant Reactome R-SSP-1119516; GO: trehalose biosynthetic process (GO:0005992)

Inferred computationally, by protein orthology, from the curated rice pathway; names of forms and residue numbers follow that pathway's proteins.

Part of: Carbohydrate metabolism

Steps in order:

(1) alpha,alpha-trehalose-phosphate synthase (UDP-forming)
Reaction: G6P + UDP-Glc => UDP + αα-T6P + H+
Location: cytosol
Catalysed by: alpha,alpha-trehalose-phosphate synthase (UDP-forming), alpha,alpha-trehalose-phosphate synthase (UDP-forming) activity (EC 2.4.1.15)
Where:
  G6P = alpha-D-glucose 6-phosphate(2-)
  UDP-Glc = UDP-alpha-D-glucose(2-)
  αα-T6P = alpha,alpha-trehalose 6-phosphate
  alpha,alpha-trehalose-phosphate synthase (UDP-forming) = any of Homologues of trehalose-6-phosphate synthase (LOC_OS03G12360.1), Homologues of trehalose-6-phosphate synthase (LOC_OS05G44210.1), Homologues of trehalose-6-phosphate synthase (LOC_OS09G20990.1), Homologues of trehalose-6-phosphate synthase (LOC_OS02G54820.1)
  Homologues of trehalose-6-phosphate synthase (LOC_OS03G12360.1) = any of Sspon.07G0009780-1P, Sspon.07G0009780-1A, Sspon.07G0009780-2B, Sspon.07G0009780-3C
  Homologues of trehalose-6-phosphate synthase (LOC_OS05G44210.1) = any of Sspon.07G0004130-3C, Sspon.07G0004130-2B
  Homologues of trehalose-6-phosphate synthase (LOC_OS09G20990.1) = any of Sspon.02G0015500-1A, Sspon.02G0015500-4D
  Homologues of trehalose-6-phosphate synthase (LOC_OS02G54820.1) = any of Sspon.04G0001910-3C, Sspon.04G0001910-1P
Followed by: step 2

(2) Trehalose-phosphatase
Reaction: αα-T6P + H2O => alpha,alpha'-trehalose + Pi
Location: cytosol
Catalysed by: Homologues of trehalose-phosphatase (LOC_Os10g40550), trehalose-phosphatase activity (EC 3.1.3.12)
Where:
  Homologues of trehalose-phosphatase (LOC_Os10g40550) = any of Sspon.01G0014050-4D, Sspon.01G0014050-3C

Participating genes (12): Sspon.01G0014050-3C, Sspon.01G0014050-4D, Sspon.02G0015500-1A, Sspon.02G0015500-4D, Sspon.04G0001910-1P, Sspon.04G0001910-3C, Sspon.07G0004130-2B, Sspon.07G0004130-3C, Sspon.07G0009780-1A, Sspon.07G0009780-1P, Sspon.07G0009780-2B, Sspon.07G0009780-3C